Pyruvate metabolism in Lactobacillus gasseri ERR2221164
Subsystem of AGORA2 Lactobacillus gasseri ERR2221164, a genome-scale metabolic model of Lactobacillus gasseri ERR2221164, version 2.01. It holds 12 reactions and 12 genes.
Reactions are grouped by the subsystem they have in other AGORA2 strains.

reaction | equation | compartment | EC | gene rule | PMID
acetaldehyde dehydrogenase (acetylating) | Acetaldehyde + CoA + NAD+ <-> Acetyl-CoA + H+ + NADH | cytoplasm | 1.2.1.10 | ERR2221164.contigs.RAST.CDS.12 | -
phosphotransacetylase | Acetyl-CoA + phosphate <-> Acetyl phosphate + CoA | cytoplasm | 2.3.1.8 | ERR2221164.contigs.RAST.CDS.1011 | -
acetate kinase | Acetate + ATP <-> Acetyl phosphate + ADP | cytoplasm | 2.7.2.1 | ERR2221164.contigs.RAST.CDS.982 or ERR2221164.contigs.RAST.CDS.724 | -
alcohol dehydrogenase (glycerol) | D-Glyceraldehyde + H+ + NADH <-> Glycerol + NAD+ | cytoplasm | 1.1.1.1 | ERR2221164.contigs.RAST.CDS.12 or ERR2221164.contigs.RAST.CDS.758 | -
D-Lactate dehydrogenase irreversible | 2 Ferricytochrome c + D-lactate -> 2 Ferrocytochrome C + 2 H+ + Pyruvate | cytoplasm | 1.1.2.4, 1.1.2.5 | ERR2221164.contigs.RAST.CDS.1159 | -
D-Lactate Dehydrogenase | D-lactate + NAD+ <-> H+ + NADH + Pyruvate | cytoplasm | 1.1.1.28 | ERR2221164.contigs.RAST.CDS.1159 | -
pyruvate oxidase | H+ + O2 + phosphate + Pyruvate -> Acetyl phosphate + CO2 + Hydrogen peroxide | cytoplasm | 1.2.3.3 | ERR2221164.contigs.RAST.CDS.1204 | -
D-lactate dehydrogenase | D-lactate + Ubiquinone-8 -> Pyruvate + Ubiquinol-8 | cytoplasm | 1.1.2.4 | ERR2221164.contigs.RAST.CDS.1159 | -
L-Lactate dehydrogenase, irreversible | 2 Ferricytochrome c + L-lactate -> 2 Ferrocytochrome C + 2 H+ + Pyruvate | cytoplasm | - | ERR2221164.contigs.RAST.CDS.1597 or ERR2221164.contigs.RAST.CDS.564 or ERR2221164.contigs.RAST.CDS.1240 or ERR2221164.contigs.RAST.CDS.93 | -
L-Lactate dehydrogenase (ubiquinone) | L-lactate + Ubiquinone-8 -> Pyruvate + Ubiquinol-8 | cytoplasm | 1.1.2.3 | ERR2221164.contigs.RAST.CDS.1597 or ERR2221164.contigs.RAST.CDS.564 or ERR2221164.contigs.RAST.CDS.93 or ERR2221164.contigs.RAST.CDS.1240 | -
L-Lactate dehydrogenase (menaquinone) | L-lactate + Menaquinone 8 -> Menaquinol 8 + Pyruvate | cytoplasm | 1.1.2.3 | ERR2221164.contigs.RAST.CDS.1597 or ERR2221164.contigs.RAST.CDS.564 or ERR2221164.contigs.RAST.CDS.93 or ERR2221164.contigs.RAST.CDS.1240 | -
phosphoenolpyruvate carboxylase, reversible | H+ + Oxaloacetate + phosphate <-> CO2 + H2O + Phosphoenolpyruvate | cytoplasm | 4.1.1.31 | ERR2221164.contigs.RAST.CDS.1652 | -